Organism: Phyllostachys edulis
Source: MapMan bin assignment (PLAZA 5.0)

Genes assigned to this bin (2):
- PH02Gene28828
- PH02Gene16941

MapMan bin: Protein translocation > peroxisome > importomer translocation system > receptor monoubiquitination system > ubiquitin conjugating component Pex4
Identifier: 23.4.1.3.1
Parent bin: Protein translocation > peroxisome > importomer translocation system > receptor monoubiquitination system
